# Flagellar assembly - Chryseolinea soli
KEGG pathway chk02040
Organism: Chryseolinea soli (Prokaryotes > Bacteria > Bacteroidota > Chryseolinea)
Derived from the reference map by orthology, which does not show that the pathway is active here.
Class: Cellular Processes > Cell motility

Genes
  D4L85_14515: hypothetical protein [K02557]
  D4L85_25925: RNA polymerase sigma factor RpoD/SigA [K03086]
  D4L85_30085: RNA polymerase sigma factor RpoD/SigA [K03086]
  D4L85_13620: RNA polymerase sigma factor RpoD/SigA [K03086]
  rpoN (D4L85_17215): RNA polymerase sigma-54 factor [K03092]
